Riboflavin/FAD biosynthesis in Caballeronia insecticola RPE64

Genome GCF_000402035.1 (Betaproteobacteria); 7 of 12 orthologous groups present.

- ribA, GTP cyclohydrolase II (COG0807; EC 3.5.4.25): BRPE64_RS03925 (WP_016344715.1, 387 aa), BRPE64_RS18785 (WP_016355097.1, 222 aa)
  GTP + 4 H2O = 2,5-diamino-6-hydroxy-4-(5-phosphoribosylamino)-pyrimidine + formate + 2 phosphate + 3 H(+)
- RibD1, Diaminohydroxyphosphoribosylaminopyrimidine deaminase (COG0117; EC 3.5.4.26): BRPE64_RS03935 (WP_016344717.1, 373 aa)
  2,5-diamino-6-hydroxy-4-(5-phosphoribosylamino)-pyrimidine + H2O + H(+) = 5-amino-6-(5-phospho-D-ribosylamino)uracil + NH4(+)
- RibD2, 5-amino-6-(5-phosphoribosylamino)uracil reductase (COG1985; EC 1.1.1.193): BRPE64_RS03935 (WP_016344717.1, 373 aa), BRPE64_RS27350 (WP_016348219.1, 226 aa)
  5-amino-6-(5-phospho-D-ribitylamino)uracil + NADP(+) = 5-amino-6-(5-phospho-D-ribosylamino)uracil + NADPH + H(+)
- RibB, 3,4-dihydroxy-2-butanone 4-phosphate synthase (COG0108; EC 4.1.99.12): BRPE64_RS02035 (WP_044041887.1, 236 aa), BRPE64_RS03925 (WP_016344715.1, 387 aa)
  D-ribulose 5-phosphate = (2S)-2-hydroxy-3-oxobutyl phosphate + formate + H(+)
- RibE, 6,7-dimethyl-8-ribityllumazine synthase (COG0054; EC 2.5.1.78): BRPE64_RS03920 (WP_016344714.1, 171 aa), BRPE64_RS21660 (WP_016346993.1, 154 aa)
  (2S)-2-hydroxy-3-oxobutyl phosphate + 5-amino-6-(D-ribitylamino)uracil = 6,7-dimethyl-8-(1-D-ribityl)lumazine + phosphate + 2 H2O + H(+)
- RibC, Riboflavin synthase (COG0307; EC 2.5.1.9): BRPE64_RS03930 (WP_016344716.1, 204 aa)
  2 6,7-dimethyl-8-(1-D-ribityl)lumazine + H(+) = 5-amino-6-(D-ribitylamino)uracil + riboflavin
- RibF1, FAD synthase (COG0196; EC 2.7.7.2): BRPE64_RS02765 (WP_016344496.1, 331 aa)
  FMN + ATP + H(+) = FAD + diphosphate
Not found in this genome: gch3 (COG2429), ArfB (COG1402), RibCA (COG1731), RifK (COG1339), RibL (COG0615)
